Type V secretion system in Roseococcus microcysteis NIBR12

Genome GCF_014764365.1 (Alphaproteobacteria); 2 of 4 orthologous groups present.

- FhaC, Two-partner (type Vb) secretion system  protein, HlyB/FhaC/ShlB/HecB family (COG2831): ICW72_RS06215 (WP_191085420.1, 585 aa)
- TamB, Autotransporter translocation and assembly protein TamB (COG2911): ICW72_RS21070 (WP_269749814.1, 228 aa)
Not found in this genome: Hia (COG5295), EstA (COG5571)
